Organism: Guyparkeria halophila. Proteins placed by automatic annotation (unreviewed entries).

Sub-pathway: GMP from XMP (L-Gln route)
Step 1 of 1: GMP synthase (glutamine-hydrolyzing) (EC 6.3.5.2). Genes: guaA (GM160_05150, A0A6I6D9X1)
  XMP + L-glutamine + ATP + H2O = GMP + L-glutamate + AMP + diphosphate + 2 H(+) [RHEA:11680]

Pathway: GMP biosynthesis (purine metabolism) in Guyparkeria halophila.
